A KEGG organism pathway
Organism: Oceanobacillus zhaokaii (Prokaryotes > Bacteria > Bacilli > Oceanobacillus)
Projected from a reference pathway through KEGG orthologs, so not all of it need apply to this organism.

Genes
CUC15_16195: Ku protein [K10979]
ligD (CUC15_16200): DNA ligase D [K01971; EC 6.5.1.1]

The pathway described above: Non-homologous end-joining - Oceanobacillus zhaokaii
KEGG pathway ocn03450
Class: Genetic Information Processing > Replication and repair

Nonhomologous end joining (NHEJ) eliminates DNA double-strand breaks (DSBs) by direct ligation. NHEJ involves binding of the KU heterodimer to double-stranded DNA ends, recruitment of DNA-PKcs (MRX complex in yeast), processing of ends, and recruitment of the DNA ligase IV (LIG4)-XRCC4 complex, which brings about ligation. A recent study shows that bacteria accomplish NHEJ using just two proteins (Ku and DNA ligase), whereas eukaryotes require many factors. NHEJ repairs DSBs at all stages of the cell cycle, bringing about the ligation of two DNA DSBs without the need for sequence homology, and so is error-prone.
